A KEGG organism pathway
Organism: Pseudomonas rhizophila (Prokaryotes > Bacteria > other Gammaproteobacteria > Pseudomonas)
Projected from a reference pathway through KEGG orthologs, so not all of it need apply to this organism.

## Reaction sequence 1
1. UDP-glucose => UDP-glucuronate. UDP-glucose + H2O + 2 NAD+ <=> UDP-glucuronate + 2 NADH + 2 H+ (R00286, EC 1.1.1.22). Catalysed by UDPglucose 6-dehydrogenase: CRX69_14685, CRX69_17670.
2. UDP-glucuronate <=> UDP-D-galacturonate (R01385, EC 5.1.3.6). Catalysed by UDP-glucuronate 4-epimerase: CRX69_14680.

## Further reactions
  L-Gulonate <=> L-Gulono-1,4-lactone. L-Gulono-1,4-lactone + H2O <=> L-Gulonate (R02933, EC 3.1.1.17). Catalysed by gluconolactonase: CRX69_15495.
  D-Glucuronolactone <=> D-Glucarate. D-Glucuronolactone + NAD+ + 2 H2O <=> D-Glucarate + NADH + H+ (R02957, EC 1.2.1.3). Catalysed by aldehyde dehydrogenase (NAD+): CRX69_15605.
  D-Glucarate <=> 5-Dehydro-4-deoxy-D-glucarate. D-Glucarate <=> 5-Dehydro-4-deoxy-D-glucarate + H2O (R02752, EC 4.2.1.40). Catalysed by glucarate dehydratase: CRX69_05495, gudD (CRX69_18995).
  5-Dehydro-4-deoxy-D-glucarate <=> 2,5-Dioxopentanoate. 5-Dehydro-4-deoxy-D-glucarate <=> 2,5-Dioxopentanoate + H2O + CO2 (R02279, EC 4.2.1.41). Catalysed by 5-dehydro-4-deoxyglucarate dehydratase: kdgD (CRX69_08310).
  2,5-Dioxopentanoate <=> 2-Oxoglutarate. 2,5-Dioxopentanoate + NADP+ + H2O <=> 2-Oxoglutarate + NADPH + H+ (R00264, EC 1.2.1.26, 1.2.1.3). Catalysed by aldehyde dehydrogenase (NAD+): CRX69_15605; 2,5-dioxopentanoate dehydrogenase: CRX69_16240.
  D-Glucarate <=> 2-Dehydro-3-deoxy-D-glucarate. D-Glucarate <=> 2-Dehydro-3-deoxy-D-glucarate + H2O (R08056, EC 4.2.1.40). Catalysed by glucarate dehydratase: CRX69_05495, gudD.
  D-Galacturonate => D-Galactaro-1,5-lactone. D-Galacturonate + NAD+ <=> D-Galactaro-1,5-lactone + NADH + H+ (R10841, EC 1.1.1.203). Catalysed by uronate dehydrogenase: CRX69_20150.
  L-Arabinonate <=> 2-Dehydro-3-deoxy-L-arabinonate. L-Arabinonate <=> 2-Dehydro-3-deoxy-L-arabinonate + H2O (R02522, EC 4.2.1.25). Catalysed by L-arabonate dehydrase: CRX69_16225.
  D-Galactarate <=> 5-Dehydro-4-deoxy-D-glucarate. D-Galactarate <=> 5-Dehydro-4-deoxy-D-glucarate + H2O (R05608, EC 4.2.1.42). Catalysed by galactarate dehydratase: garD (CRX69_08325); L-talarate/galactarate dehydratase: CRX69_23470.

The pathway described above: Ascorbate and aldarate metabolism - Pseudomonas rhizophila
KEGG pathway prhz00053
Class: Metabolism > Carbohydrate metabolism

## Modules complete in this genome
  UDP-GlcA/GalA biosynthesis, UDP-Glc => UDP-GlcA => UDP-GalA (M00999)
